Organism: Chenopodium quinoa
Source: MapMan bin assignment (PLAZA 5.0)

Component (6):
LOC110694690, LOC110698098, LOC110702184, LOC110724818, LOC110724839, LOC110730402

Component Sec24 (6):
- LOC110725628 (protein transport protein Sec24-like At4g32640)
- AUR62031536
- AUR62016088
- LOC110692410 (protein transport protein Sec24-like At4g32640)
- AUR62011142
- AUR62012414

MapMan bin: Vesicle trafficking > ER export trafficking > Coat protein II (COPII) coatomer machinery > coat protein complex > Sec23/24 cargo adaptor subcomplex
Identifier: 22.1.1.1.3
Parent bin: Vesicle trafficking > ER export trafficking > Coat protein II (COPII) coatomer machinery > coat protein complex
Child terms with annotated genes: Vesicle trafficking > ER export trafficking > Coat protein II (COPII) coatomer machinery > coat protein complex > Sec23/24 cargo adaptor subcomplex > component Sec23 (6); Vesicle trafficking > ER export trafficking > Coat protein II (COPII) coatomer machinery > coat protein complex > Sec23/24 cargo adaptor subcomplex > component Sec24 (6)
